Organism: Carica papaya
Source: MapMan bin assignment (PLAZA 5.0)

Catalytic subunit LCB1 (1):
Cpa.g.sc7.66

Catalytic subunit LCB2 (1):
Cpa.g.sc70.85

MapMan bin: Lipid metabolism > sphingolipid biosynthesis > serine C-palmitoyltransferase complex
Identifier: 5.4.1
Parent bin: Lipid metabolism > sphingolipid biosynthesis
Child terms with annotated genes: Lipid metabolism > sphingolipid biosynthesis > serine C-palmitoyltransferase complex > catalytic subunit LCB1 (1); Lipid metabolism > sphingolipid biosynthesis > serine C-palmitoyltransferase complex > catalytic subunit LCB2 (1)
